AMP biosynthesis via de novo pathway in Mizuhopecten yessoensis

Class: Purine metabolism. Proteins placed by automatic annotation (unreviewed entries).

Sub-pathway: AMP from IMP
Step 2 of 2: adenylosuccinate lyase (EC 4.3.2.2). Genes: KP79_PYT19065 (A0A210Q152)
  N(6)-(1,2-dicarboxyethyl)-AMP = fumarate + AMP [RHEA:16853]
  (2S)-2-[5-amino-1-(5-phospho-beta-D-ribosyl)imidazole-4-carboxamido]succinate = 5-amino-1-(5-phospho-beta-D-ribosyl)imidazole-4-carboxamide + fumarate [RHEA:23920]
Step 2 of 2: adenylosuccinate lyase (EC 4.3.2.2). Genes: KP79_PYT18967 (A0A210R1S9)
  (2S)-2-[5-amino-1-(5-phospho-beta-D-ribosyl)imidazole-4-carboxamido]succinate = 5-amino-1-(5-phospho-beta-D-ribosyl)imidazole-4-carboxamide + fumarate [RHEA:23920]
  N(6)-(1,2-dicarboxyethyl)-AMP = fumarate + AMP [RHEA:16853]
